Organism: Mycolicibacterium sarraceniae. Proteins placed by automatic annotation (unreviewed entries).

Other members. Genes: MSAR_07180 (A0A7I7SKV7), acpM_1 (MSAR_16330, A0A7I7SNB6), acpM_2 (MSAR_35180, A0A7I7STQ0)

Pathway: fatty acid biosynthesis (lipid metabolism) in Mycolicibacterium sarraceniae.
